Isoprenoid biosynthesis in Salinirubellus salinus ZS-35-S2

Genome GCF_025231485.1 (Euryarchaeota); 9 of 18 orthologous groups present.

- GlpA, Glycerol-3-phosphate dehydrogenase (COG0578; EC 1.1.5.3): N0B31_RS08705 (WP_260643476.1, 396 aa)
  a quinone + sn-glycerol 3-phosphate = dihydroxyacetone phosphate + a quinol
- GldA, Glycerol dehydrogenase (COG0371; EC 1.1.1.6): N0B31_RS00415 (WP_260593746.1, 353 aa)
  glycerol + NAD(+) = dihydroxyacetone + NADH + H(+)
- PksG, 3-hydroxy-3-methylglutaryl CoA synthase (COG3425; EC 2.3.3.10): N0B31_RS04140 (WP_260594578.1, 445 aa)
  acetoacetyl-CoA + acetyl-CoA + H2O = (3S)-3-hydroxy-3-methylglutaryl-CoA + CoA + H(+)
- HMG1, Hydroxymethylglutaryl-CoA reductase (COG1257; EC 1.1.1.34): N0B31_RS03920 (WP_260594535.1, 407 aa), N0B31_RS08785 (WP_260643491.1, 539 aa)
  (R)-mevalonate + 2 NADP(+) + CoA = (3S)-3-hydroxy-3-methylglutaryl-CoA + 2 NADPH + 2 H(+)
- ERG12, Mevalonate kinase (COG1577; EC 2.7.1.36): N0B31_RS06090 (WP_260594964.1, 328 aa)
  (R)-mevalonate + ATP = (R)-5-phosphomevalonate + ADP + H(+)
- MVD1, Mevalonate pyrophosphate decarboxylase (COG3407; EC 4.1.1.33): N0B31_RS03695 (WP_260594493.1, 325 aa)
  (R)-5-diphosphomevalonate + ATP = isopentenyl diphosphate + ADP + CO2 + phosphate
- Idi, Isopentenyldiphosphate isomerase (COG1443; EC 5.3.3.2): N0B31_RS04145 (WP_260594579.1, 199 aa)
  isopentenyl diphosphate = dimethylallyl diphosphate
- LldD, Isopentenyl-diphosphate delta-isomerase (COG1304; EC 5.3.3.2): N0B31_RS09635 (WP_260643649.1, 394 aa), N0B31_RS19175 (WP_260593220.1, 399 aa)
  isopentenyl diphosphate = dimethylallyl diphosphate
- IspA, Geranylgeranyl pyrophosphate synthase (COG0142; EC 2.5.1.10): N0B31_RS05995 (WP_260594945.1, 347 aa), N0B31_RS10080 (WP_260643736.1, 353 aa), N0B31_RS12235 (WP_260591912.1, 286 aa)
  isopentenyl diphosphate + (2E)-geranyl diphosphate = (2E,6E)-farnesyl diphosphate + diphosphate
Not found in this genome: GpsA (COG0240), DAK1 (COG2376), ERG8 (COG3890), Dxr (COG0743), IspD (COG1211), IspE (COG1947), IspF (COG0245), IspG (COG0821), IspH (COG0761)
